MapMan bin: Protein homeostasis > autophagy > phagophore expansion > ATG8-phosphatidylethanolamine conjugation system > ATG8-conjugation E2 protein (ATG3)
Species: Pisum sativum
Database: MapMan bin assignment (PLAZA 5.0)
Identifier: 19.3.3.4.3
Parent bin: Protein homeostasis > autophagy > phagophore expansion > ATG8-phosphatidylethanolamine conjugation system

Genes assigned to this bin (1):
- Psat7g207040
